cutin biosynthesis

Organism: Brassica rapa FPsc
Source: Brapa_fpscCyc enzyme list, placed on PMN pathways by enzyme name (computationally predicted pathway/genome database)

Identifier: PWY-321
Synonyms: cutin monomer biosynthesis
Pathway class: Epidermal Structures; Fatty Acid and Lipid Biosynthesis
Evidence in the reference record: experimental
References: PMID 18440267, 11493698, 17868380, 16404574

Summary (from the reference record of this pathway):
Above-ground epidermal surfaces of vascular plants are covered by a lipophilic layer known as the cuticle. The cuticle functions as a barrier to control the movement of gas, water and solute, as well as plant pathogens. Plant cuticles are composed of cutin and cuticular wax. Cutin is a polymer comprised of cutin monomers that are attached to each other by an ester linkage. Cutin monomers include C16 and C18 fatty acids and their derivatives, and glycerol. Among the fatty acid derivatives, ω-hydroxy-, polyhydroxy-, and epoxy-fatty acids are typical cutin monomers. α,ω-dicarboxylic acids are signatures of suberin (see suberin monomers biosynthesis), and are generally found in trace level in cutin. However, they count for more than 50% of cutin monomers in Arabidopsis. Among the enzymes characterized for the pathway, the Arabidopsis CYP86A8 and CYP94C1 both catalyze ω:-hydroxylation of fatty acids. However they displayed distinct substrate specificities. While, CYP86A8 was capable hydroxylate palmitate and stearate, but not expoxy fatty acids[PMID 11493698], CYP94C1 more effectively metabolized the latter[PMID 17868380]. A CYP P450 activity detected in soybean also had preference towards fatty acid epoxides.

Reactions in order:
1. oleoyl-CoA + H2O => H+ + oleate + coenzyme A (EC 3.1.2.2; RXN-9666)
   no enzyme is linked to this step in the database
2. oleate + dioxygen + a reduced [NADPH-hemoprotein reductase] => 18-hydroxyoleate + an oxidized [NADPH-hemoprotein reductase] + H2O (EC 1.14.14.80; RXN-16400)
   no enzyme is linked to this step in the database
3. 18-hydroxyoleate + NADP+ => 18-oxo-oleate + NADPH + H+ (EC 1.1.1; RXN-16416)
   enzyme: 18-hydroxyoleate dehydrogenase, encoded by Brara.I03848, Brara.C01456, Brara.G02337, Brara.H02650, Brara.B01520, Brara.C01458, Brara.B02049, Brara.B01521, Brara.C01457, Brara.J00753, Brara.I03849, Brara.I03850
4. 18-oxo-oleate + NADP+ + H2O => α,ω-9Z-octadecenedioate + NADPH + 2 H+ (EC 1.2.1; RXN-16417)
   no enzyme is linked to this step in the database
5. a hydroperoxy-fatty-acyl-[lipid] + oleate => 9,10-epoxystearate + a hydroxy-fatty-acyl-[lipid] (EC 1.11.2.3; RXN-9804)
   no enzyme is linked to this step in the database
   follows step 1
6. 9,10-epoxystearate + dioxygen + a reduced [NADPH-hemoprotein reductase] => 9,10-epoxy-18-hydroxystearate + H2O + an oxidized [NADPH-hemoprotein reductase] (EC 1.14.14.80; RXN-9805)
   no enzyme is linked to this step in the database
7. a hydroperoxy-fatty-acyl-[lipid] + 18-hydroxyoleate => 9,10-epoxy-18-hydroxystearate + a hydroxy-fatty-acyl-[lipid] (EC 1.11.2.3; RXN-1064)
   no enzyme is linked to this step in the database
   follows step 2
8. 9,10-epoxy-18-hydroxystearate + H2O => 9,10,18-trihydroxystearate (EC 3.3.2; RXN-1065)
   no enzyme is linked to this step in the database
   follows step 6
9. 9,10-epoxystearate + H2O => (9R,10S)-dihydroxystearate (EC 3.3.2; RXN-9806)
   no enzyme is linked to this step in the database
   follows step 5
10. (9R,10S)-dihydroxystearate + dioxygen + a reduced [NADPH-hemoprotein reductase] => 9,10,18-trihydroxystearate + H2O + an oxidized [NADPH-hemoprotein reductase] (EC 1.14.14.80; RXN-9807)
   no enzyme is linked to this step in the database
11. palmitoyl-CoA + H2O => H+ + palmitate + coenzyme A (EC 3.1.2.2; PALMITOYL-COA-HYDROLASE-RXN)
   enzyme: palmitoyl-CoA thioesterase, encoded by Brara.D01839, Brara.I00398, Brara.B02525, Brara.B02560, Brara.C02626, Brara.C02904, Brara.J00026
12. palmitate + dioxygen + a reduced [NADPH-hemoprotein reductase] => 16-hydroxypalmitate + an oxidized [NADPH-hemoprotein reductase] + H2O (EC 1.14.14.80; RXN-16398)
   no enzyme is linked to this step in the database
13. 16-hydroxypalmitate + NADP+ => H+ + 16-oxo-palmitate + NADPH (EC 1.1.1; RXN-9802)
   enzyme: 16-hydroxypalmitate dehydrogenase, encoded by Brara.I03848, Brara.C01456, Brara.G02337, Brara.H02650, Brara.B01520, Brara.C01458, Brara.B02049, Brara.B01521, Brara.C01457, Brara.J00753, Brara.I03849, Brara.I03850
14. 16-oxo-palmitate + NADP+ + H2O => 2 H+ + hexadecanedioate + NADPH (EC 1.2.1; RXN-9803)
   no enzyme is linked to this step in the database
15. 16-hydroxypalmitate + coenzyme A + ATP => 16-hydroxypalmitoyl-CoA + diphosphate + AMP (EC 6.2.1.3; RXN-16389)
   no enzyme is linked to this step in the database
   follows step 12
16. 16-hydroxypalmitoyl-CoA + NADPH + dioxygen + H+ => 10,16-dihydroxypalmitoyl-CoA + NADP+ + H2O (EC 1.14.13; RXN-1062)
   no enzyme is linked to this step in the database

Genes (19): Brara.I03848, Brara.C01456, Brara.G02337, Brara.H02650, Brara.B01520, Brara.C01458, Brara.B02049, Brara.B01521, Brara.C01457, Brara.J00753, Brara.I03849, Brara.I03850, Brara.D01839, Brara.I00398, Brara.B02525, Brara.B02560, Brara.C02626, Brara.C02904, Brara.J00026
